XMP biosynthesis via salvage pathway in Pseudescherichia vulneris NBRC 102420

Class: Purine metabolism. Proteins placed by automatic annotation (unreviewed entries).

Sub-pathway: XMP from xanthine
Step 1 of 1: xanthine phosphoribosyltransferase (EC 2.4.2.22); hypoxanthine phosphoribosyltransferase (EC 2.4.2.8). Genes: gpt (EV102420_31_00460, A0A090VA59)
  XMP + diphosphate = xanthine + 5-phospho-alpha-D-ribose 1-diphosphate [RHEA:10800]
  IMP + diphosphate = hypoxanthine + 5-phospho-alpha-D-ribose 1-diphosphate [RHEA:17973]
  GMP + diphosphate = guanine + 5-phospho-alpha-D-ribose 1-diphosphate [RHEA:25424]
